One subsystem of AGORA2 Clostridium sartagoforme AAU1, a genome-scale metabolic model of Clostridium sartagoforme AAU1, version 2.01: 32 reactions and 42 genes.

1. 6-phospho-beta-glucosidase, EC 3.2.1.86
   H2O + Salicin 6-phosphate -> 2-(Hydroxymethyl)phenol + D-Glucose 6-phosphate  (cytosol)
   Genes: g.31085.CDS.33 or g.31085.CDS.1795 or g.31085.CDS.1471 or g.31085.CDS.1218 or g.31085.CDS.567 or g.31085.CDS.220 or g.31085.CDS.116

2. alpha-D-Glucose 6-phosphate ketol-isomerase, EC 5.3.1.9
   D-Glucose 6-phosphate <-> beta-D-glucose 6-phosphate  (cytosol)
   Genes: g.31085.CDS.5

3. beta-D-Glucose 6-phosphate ketol-isomerase, EC 5.3.1.9
   beta-D-glucose 6-phosphate <-> D-Fructose 6-phosphate  (cytosol)
   Genes: g.31085.CDS.5

4. Phosphofructokinase, EC 2.7.1.11
   ATP + D-Fructose 6-phosphate -> ADP + D-Fructose 1,6-bisphosphate + H+  (cytosol)
   Genes: 1202534.3.2105_22.peg or 1202534.3.2948_22.peg or 1202534.3.3172_22.peg

5. Fructose-Bisphosphate Aldolase, EC 4.1.2.13
   D-Fructose 1,6-bisphosphate <-> Dihydroxyacetone phosphate + Glyceraldehyde 3-phosphate  (cytosol)
   Genes: 1202534.3.489_5.peg

6. Triose-Phosphate Isomerase, EC 5.3.1.1
   Dihydroxyacetone phosphate <-> Glyceraldehyde 3-phosphate  (cytosol)
   Genes: 1202534.3.3483_45.peg

7. glyceraldehyde-3-phosphate dehydrogenase (NADP+) irreversible
   Glyceraldehyde 3-phosphate + H2O + NADP+ -> 3-Phospho-D-glycerate + 2 H+ + NADPH  (cytosol)
   Genes: g.31085.CDS.190

8. Phosphoglycerate Kinase, EC 2.7.2.3
   3-Phospho-D-glycerate + ATP <-> 3-Phospho-D-glyceroyl phosphate + ADP  (cytosol)
   Genes: 1202534.3.3484_30.peg

9. Acylphosphatase, EC 3.6.1.7
   3-Phospho-D-glyceroyl phosphate + H2O -> 3-Phospho-D-glycerate + H+ + phosphate  (cytosol)
   Genes: g.31085.CDS.1704

10. Phosphoglycerate Mutase, EC 5.4.2.1, 5.4.2.11, 5.4.2.12
   D-Glycerate 2-phosphate <-> 3-Phospho-D-glycerate  (cytosol)

11. Glyceraldehyde-3-Phosphate Dehydrogenase, EC 1.2.1.12, 1.2.1.59
   Glyceraldehyde 3-phosphate + NAD+ + phosphate <-> 3-Phospho-D-glyceroyl phosphate + H+ + NADH  (cytosol)
   Genes: 1202534.3.3485_11.peg

12. D-Glyceraldehyde-3-phosphate:NADP+ oxidoreductase(phosphorylating), EC 1.2.1.13, 1.2.1.59
   Glyceraldehyde 3-phosphate + NADP+ + phosphate <-> 3-Phospho-D-glyceroyl phosphate + H+ + NADPH  (cytosol)
   Genes: 1202534.3.431_12.peg

13. Fructose-Bisphosphatase, EC 3.1.3.11
   D-Fructose 1,6-bisphosphate + H2O -> D-Fructose 6-phosphate + phosphate  (cytosol)
   Genes: 1202534.3.1975_9.peg

14. Glucose-6-Phosphate Isomerase, EC 5.3.1.9
   D-Glucose 6-phosphate <-> D-Fructose 6-phosphate  (cytosol)
   Genes: 1202534.3.160_27.peg

15. Phosphoglucomutase, EC 5.4.2.2, 5.4.2.5, 5.4.2.8
   D-Glucose 1-phosphate <-> D-Glucose 6-phosphate  (cytosol)

16. Salicin 6 phosphate glucohydrolase, EC 3.2.1.86
   H2O + Salicin 6-phosphate -> 2-(Hydroxymethyl)phenol + beta-D-glucose 6-phosphate  (cytosol)
   Genes: (g.31085.CDS.1471 or g.31085.CDS.1795 or g.31085.CDS.33 or g.31085.CDS.1218 or g.31085.CDS.567 or g.31085.CDS.220 or g.31085.CDS.116) or (g.31085.CDS.1218 or g.31085.CDS.567 or g.31085.CDS.220 or g.31085.CDS.116 or g.31085.CDS.1795 or g.31085.CDS.33 or g.31085.CDS.1471)

17. Arbutin 6-phosphate glucohydrolase, EC 3.2.1.86
   Arbutin 6-phosphate + H2O -> D-Glucose 6-phosphate + Hydroquinone  (cytosol)
   Genes: g.31085.CDS.1795 or g.31085.CDS.1471 or g.31085.CDS.33 or g.31085.CDS.116 or g.31085.CDS.1218 or g.31085.CDS.220 or g.31085.CDS.567

18. Arbutin 6-phosphate glucohydrolase, EC 3.2.1.86
   Arbutin 6-phosphate + H2O -> beta-D-glucose 6-phosphate + Hydroquinone  (cytosol)
   Genes: (g.31085.CDS.116 or g.31085.CDS.1218 or g.31085.CDS.567 or g.31085.CDS.220 or g.31085.CDS.1471 or g.31085.CDS.1795 or g.31085.CDS.33) or (g.31085.CDS.33 or g.31085.CDS.1795 or g.31085.CDS.1471 or g.31085.CDS.116 or g.31085.CDS.220 or g.31085.CDS.1218 or g.31085.CDS.567)

19. alcohol dehydrogenase (ethanol), EC 1.1.1.1, 1.1.1.71
   Ethanol + NAD+ <-> Acetaldehyde + H+ + NADH  (cytosol)
   Genes: (g.31085.CDS.2022 or g.31085.CDS.1777 or g.31085.CDS.2081 or g.31085.CDS.2371) or (g.31085.CDS.2081 or g.31085.CDS.2371 or g.31085.CDS.1777 or g.31085.CDS.2022)

20. Aldehyde Dehydrogenase (Acetaldehyde, NAD), EC 1.2.1.3, 1.2.1.5
   Acetaldehyde + H2O + NAD+ -> Acetate + 2 H+ + NADH  (cytosol)
   Genes: g.31085.CDS.1851

21. 6-phospho-beta-glucosidase, EC 3.2.1.86
   6-Phospho-beta-D-glucosyl-(1,4)-D-glucose + H2O -> D-Glucose 6-phosphate + D-glucose  (cytosol)
   Genes: (g.31085.CDS.1795 or g.31085.CDS.33 or g.31085.CDS.1471 or g.31085.CDS.1218 or g.31085.CDS.567 or g.31085.CDS.220 or g.31085.CDS.116) or (g.31085.CDS.1471 or g.31085.CDS.1795 or g.31085.CDS.33 or g.31085.CDS.567 or g.31085.CDS.1218 or g.31085.CDS.220 or g.31085.CDS.116)

22. aldose 1-epimerase (glucose), reversible, EC 5.1.3.3
   beta D-glucose <-> D-glucose  (cytosol)
   Genes: g.31085.CDS.1183

23. Hexokinase (D-Glucose:ATP), EC 2.7.1.1, 2.7.1.2
   ATP + D-glucose -> ADP + D-Glucose 6-phosphate + H+  (cytosol)
   Genes: g.31085.CDS.778

24. Enolase, EC 4.2.1.11
   D-Glycerate 2-phosphate <-> H2O + Phosphoenolpyruvate  (cytosol)
   Genes: 1202534.3.2859_3.peg

25. Pyruvate Kinase, EC 2.7.1.40
   ADP + H+ + Phosphoenolpyruvate -> ATP + Pyruvate  (cytosol)
   Genes: 1202534.3.2104_36.peg or 1202534.3.2668_36.peg

26. L-Lactate Dehydrogenase, EC 1.1.1.27
   L-lactate + NAD+ <-> H+ + NADH + Pyruvate  (cytosol)
   Genes: (g.31085.CDS.1104 or g.31085.CDS.3028) or (g.31085.CDS.3028 or g.31085.CDS.1104)

27. Pyruvate,phosphate dikinase., EC 2.7.9.1
   ATP + phosphate + Pyruvate -> AMP + H+ + Phosphoenolpyruvate + Diphosphate  (cytosol)
   Genes: g.31085.CDS.1886

28. fructose-1-phosphate kinase, EC 2.7.1.56
   ATP + D-Fructose 1-phosphate -> ADP + D-Fructose 1,6-bisphosphate + H+  (cytosol)
   Genes: (g.31085.CDS.2409 and unknown gene) or g.31085.CDS.3680

29. glucose-1-phosphate adenylyltransferase, EC 2.7.7.27
   ATP + D-Glucose 1-phosphate + H+ -> ADP alpha-D-glucoside(2-) + Diphosphate  (cytosol)
   Genes: (g.31085.CDS.3641 or g.31085.CDS.3850) and g.31085.CDS.3118

30. ATPD-glucose 6-phosphotransferase, EC 2.7.1.1
   ATP + beta D-glucose -> ADP + beta-D-glucose 6-phosphate + H+  (cytosol)
   Genes: g.31085.CDS.778

31. Phosphofructokinase, EC 2.7.1.11
   ATP + D-Tagatose 6-phosphate -> ADP + H+ + D-Tagatose 1,6-biphosphate  (cytosol)
   Genes: (g.31085.CDS.2409 and unknown gene) or (g.31085.CDS.2464 or g.31085.CDS.3892 or g.31085.CDS.2070) or g.31085.CDS.1759 or g.31085.CDS.3680

32. D-Glyceraldehyde:NAD+ Oxidoreductase Ec:1.2.1.3
   D-Glyceraldehyde + H2O + NAD+ <-> D-glycerate + 2 H+ + NADH  (cytosol)
   Genes: g.31085.CDS.1851

Subsystem: Glycolysis/gluconeogenesis